Carbohydrate-active enzymes of one genome, by CAZy family (locus or protein name [GenBank protein]).
Glycoside Hydrolases (GH) in 11 proteins; GlycosylTransferases (GT) in 20 proteins; Polysaccharide Lyases (PL) in 3 proteins; Carbohydrate Esterases (CE) in 3 proteins; Carbohydrate-Binding Modules (CBM) in 3 proteins

GH3
  QZH46_28900 (fragment) [XVN18811.1]
  QZH46_15560 (BglX) [XVN17212.1]
  QZH46_13100 (NagZ) [XVN20911.1]
GH8
  QZH46_10955 (BcsZ) [XVN20901.1]
GH13
  QZH46_12210 (TreS) [XVN20486.1]
GH15
  QZH46_09740 (fragment) [XVN20165.1]
GH19
  QZH46_00660 [XVN19058.1]
  QZH46_16465 [XVN17328.1]
GH37
  QZH46_10045 (TreA) [XVN20208.1]
GH73
  QZH46_14655 (FlgJ) [XVN20763.1]
GT1
  QZH46_04835 [XVN19550.1]
GT2
  QZH46_21935 (PgaC) [XVN17968.1]
  QZH46_02510 [XVN19264.1]
  QZH46_20470 [XVN17799.1]
  QZH46_10965 [XVN20344.1]
  QZH46_02505 [XVN19263.1]
  QZH46_07910 [XVN19933.1]
GT4
  QZH46_20305 [XVN17781.1]
  QZH46_14045 [XVN20699.1]
  QZH46_29200 [XVN18846.1]
  QZH46_02520 [XVN19265.1]
GT5
  QZH46_08570 (GlgA) [XVN20008.1]
GT9
  QZH46_20310 (WaaC) [XVN17782.1]
  QZH46_20315 (WaaF) [XVN17783.1]
GT19
  QZH46_16810 (LpxB) [XVN17375.1]
GT28
  QZH46_28355 (MurG) [XVN18757.1]
GT30
  QZH46_20190 (WaaA) [XVN17769.1]
GT51
  QZH46_24590 (MtgA) [XVN18296.1]
  QZH46_27540 (MrcB) [XVN18652.1]
GT119
  QZH46_26685 (RodA) [XVN21017.1]
PL5
  QZH46_28485 [XVN18771.1]
PL7
  QZH46_24965 [XVN18343.1]
  QZH46_03360 [XVN19366.1]
CE4
  QZH46_00375 (PuuE) [XVN19015.1]
CE9
  QZH46_28765 (NagA) [XVN18797.1]
CE11
  QZH46_28385 (LpxC) [XVN18761.1]
CBM48+GH13
  QZH46_08575 (TreZ) [XVN20009.1]
CBM50
  QZH46_22330 [XVN18018.1]
  QZH46_10730 (fragment) [XVN20897.1]

The entry described above is Pseudomonas corrugata EB-013.